# Histidine metabolism - Bombiscardovia apis
KEGG pathway bapk00340
Organism: Bombiscardovia apis (Prokaryotes > Bacteria > Actinomycetota > Bombiscardovia)
Derived from the reference map by orthology, which does not show that the pathway is active here.
Only part of this genome's gene assignments is listed here.
Class: Metabolism > Amino acid metabolism

[Reactions]
* L-Histidinol phosphate => L-Histidinol. L-Histidinol phosphate + H2O <=> L-Histidinol + Orthophosphate (R03013, EC 3.1.3.15). Catalysed by histidinol-phosphatase (PHP family): KIMH_01960.
